One subsystem of EMBL GEMs Pseudodonghicola xiamenensis DSM 18339, a genome-scale metabolic model of Pseudodonghicola xiamenensis DSM 18339: 4 reactions and 7 genes.
The model file names no subsystems; reactions are grouped by the subsystem or pathway that their identifiers have in BiGG, VMH, KEGG or MetaCyc, so a group may be only a fragment of its pathway.

1. Glycolate oxidase, EC 1.1.3.15
   Glycolate + O2 => Glyoxylate + Hydrogen peroxide  (cytosol)
   Genes: WP_028092502.1 and WP_028092503.1 and WP_028092504.1

2. Glyoxylate oxidase
   Glyoxylate + H2O + NAD+ => 2 H+ + NADH + Oxalate  (cytosol)
   Genes: WP_028093400.1 or WP_028094746.1

3. Serine-glyoxilate aminotransferase, EC 2.6.1.45
   Glyoxylate + L-Serine <=> Glycine + Hydroxypyruvate  (cytosol)
   Genes: WP_028093739.1

4. Glycine oxidase, EC 1.4.3.19, 1.4.3.3
   Glycine + H2O + O2 => Glyoxylate + Hydrogen peroxide + Ammonium  (cytosol)
   Genes: WP_028094498.1

Subsystem: Glyoxylate and dicarboxylate metabolism